Lipopolysaccharide Biosynthesis / Recycling in Nitrosococcus oceani ATCC 19707
Subsystem of EMBL GEMs Nitrosococcus oceani ATCC 19707, a genome-scale metabolic model of Nitrosococcus oceani ATCC 19707. It holds 36 reactions and 19 genes.
The model file names no subsystems; reactions are grouped by the subsystem or pathway that their identifiers have in BiGG, VMH, KEGG or MetaCyc, so a group may be only a fragment of its pathway.

1. 3-deoxy -D-manno-octulosonic -acid 8-phosphate synthase (KDOPS), EC 2.5.1.55
   D-Arabinose 5-phosphate + H2O + Phosphoenolpyruvate => 3-Deoxy-D-manno-octulosonate 8-phosphate + Phosphate  (cytosol)
   Genes: WP_002809108.1

2. 3-deoxy-manno-octulosonate-8-phosphatase (KDOPP), EC 3.1.3.45
   H2O + 3-Deoxy-D-manno-octulosonate 8-phosphate => 3-Deoxy-D-manno-2-octulosonate + Phosphate  (cytosol)
   Genes: WP_002814252.1

3. 3-deoxy-manno-octulosonate cytidylyltransferase (KDOCT2), EC 2.7.7.38
   CTP + 3-Deoxy-D-manno-2-octulosonate => CMP-3-deoxy-D-manno-octulosonate + Diphosphate  (cytosol)
   Genes: WP_011331074.1

4. 3-deoxy-D-manno-octulosonic acid transferase (MOAT), EC 2.4.99.12
   CMP-3-deoxy-D-manno-octulosonate + 2,3,2'3'-Tetrakis(beta-hydroxymyristoyl)-D-glucosaminyl-1,6-beta-D-glucosamine 1,4'-bisphosphate => CMP + H+ + KDO-lipid IV(A)  (cytosol)
   Genes: WP_002813058.1

5. 3-deoxy-D-manno-octulosonic acid transferase (MOAT2), EC 2.4.99.13
   CMP-3-deoxy-D-manno-octulosonate + KDO-lipid IV(A) => CMP + H+ + KDO(2)-lipid IV(A)  (cytosol)
   Genes: WP_002813058.1

6. Endotoxin Synthesis (lauroyl transferase) (EDTXS1), EC 2.3.1.241
   Dodecanoyl-ACP (n-C12:0ACP) + KDO(2)-lipid IV(A) => Acyl carrier protein + KDO(2)-lipid IV(A) with laurate  (cytosol)

7. UDP-N-acetylglucosamine acyltransferase (UAGAAT), EC 2.3.1.129
   (R)-3-Hydroxytetradecanoyl-[acyl-carrier protein] + UDP-N-acetyl-D-glucosamine <=> Acyl carrier protein + UDP-3-O-(3-hydroxytetradecanoyl)-N-acetylglucosamine  (cytosol)
   Genes: WP_002809192.1 or WP_002811464.1 or (WP_002809192.1 and WP_002811584.1)

8. UDP-3-O-acetylglucosamine deacetylase (UHGADA), EC 3.5.1.108
   H2O + UDP-3-O-(3-hydroxytetradecanoyl)-N-acetylglucosamine => Acetate + UDP-3-O-(3-hydroxytetradecanoyl)-D-glucosamine  (cytosol)
   Genes: WP_011331078.1

9. UDP-3-O-(3-hydroxymyristoyl)glucosamine acyltransferase (U23GAAT), EC 2.3.1.191
   (R)-3-Hydroxytetradecanoyl-[acyl-carrier protein] + UDP-3-O-(3-hydroxytetradecanoyl)-D-glucosamine => Acyl carrier protein + H+ + UDP-2,3-bis(3-hydroxytetradecanoyl)glucosamine  (cytosol)
   Genes: WP_002814043.1

10. Lipid A disaccaride synthase (LPADSS), EC 2.4.1.182
   2,3-Bis(3-hydroxytetradecanoyl)-beta-D-glucosaminyl 1-phosphate + UDP-2,3-bis(3-hydroxytetradecanoyl)glucosamine => H+ + Lipid A Disaccharide + UDP  (cytosol)
   Genes: WP_002808842.1

11. Tetraacyldisaccharide 4'kinase (TDSK), EC 2.7.1.130
   ATP + Lipid A Disaccharide => ADP + H+ + 2,3,2'3'-Tetrakis(beta-hydroxymyristoyl)-D-glucosaminyl-1,6-beta-D-glucosamine 1,4'-bisphosphate  (cytosol)
   Genes: WP_002813590.1

12. UDP-sugar hydrolase (USHD), EC 3.6.1.54
   H2O + UDP-2,3-bis(3-hydroxytetradecanoyl)glucosamine => 2 H+ + 2,3-Bis(3-hydroxytetradecanoyl)-beta-D-glucosaminyl 1-phosphate + UMP  (cytosol)
   Genes: WP_002809310.1

13. Endotoxin Synthesis (myristoyl transferase) (EDTXS2), EC 2.3.1.243
   KDO(2)-lipid IV(A) with laurate + Myristoyl-ACP (n-C14:0ACP) => Acyl carrier protein + KDO(2)-lipid (A)  (cytosol)

14. Heptosyltransferase I (LPS core synthesis) (HEPT1), EC 2.4
   ADP-L-glycero-D-manno-heptose + KDO(2)-lipid (A) => ADP + H+ + Heptosyl-kdo2-lipidA  (cytosol)

15. Heptosyltransferase II (LPS core synthesis) (HEPT2), EC 2
   ADP-L-glycero-D-manno-heptose + Heptosyl-kdo2-lipidA => ADP + H+ + Heptosyl-heptosyl-kdo2-lipidA  (cytosol)
   Genes: WP_002812757.1

16. LPS heptose kinase I (LPS core synthesis) (HEPK1)
   ATP + Heptosyl-heptosyl-kdo2-lipidA => ADP + H+ + Phospho-heptosyl-heptosyl-kdo2-lipidA  (cytosol)

17. Heptosyltransferase III (LPS core synthesis) (HEPT3)
   ADP-L-glycero-D-manno-heptose + Phospho-heptosyl-heptosyl-kdo2-lipidA => ADP + H+ + Heptosyl-phospho-heptosyl-heptosyl-kdo2-lipidA  (cytosol)
   Genes: WP_002814310.1

18. LPS heptose kinase II (LPS core synthesis) (HEPK2)
   ATP + Heptosyl-phospho-heptosyl-heptosyl-kdo2-lipidA => ADP + H+ + Phospho-heptosyl-phospho-heptosyl-heptosyl-kdo2-lipidA  (cytosol)

19. 3-deoxy-D-manno-octulosonic acid transferase III (LPS core biosynthesis) (MOAT3C)
   CMP-3-deoxy-D-manno-octulosonate + Phospho-heptosyl-phospho-heptosyl-heptosyl-kdo2-lipidA => CMP + H+ + Kdo-phospho-heptosyl-phospho-heptosyl-heptosyl-kdo2-lipidA  (cytosol)

20. Rhamnosyltransferase I (LPS core biosynthesis) (RHAT1)
   DTDP-L-rhamnose + Kdo-phospho-heptosyl-phospho-heptosyl-heptosyl-kdo2-lipidA => DTDP + H+ + Inner core oligosaccharide lipid A (E coli)  (cytosol)

21. Glucosyltransferase I (LPS core synthesis) (GLCTR1)
   Inner core oligosaccharide lipid A (E coli) + UDPglucose => Glucosyl-inner core oligosaccharide lipid A + H+ + UDP  (cytosol)

22. Galactosyltransferase I (LPS core synthesis) (GALT1)
   Glucosyl-inner core oligosaccharide lipid A + UDPglucose => Galactosyl-glucosyl-inner core oligosaccharide lipid A + H+ + UDP  (cytosol)
   Genes: WP_002811451.1

23. Glucosyltransferase II (LPS core synthesis) (GLCTR2)
   Galactosyl-glucosyl-inner core oligosaccharide lipid A + UDPglucose => Glucosyl-galactosyl-glucosyl-inner core oligosaccharide lipid A + H+ + UDP  (cytosol)

24. Glucosyltransferase III (LPS core synthesis) (GLCTR3)
   Glucosyl-galactosyl-glucosyl-inner core oligosaccharide lipid A + UDPglucose => Glucosyl-glucosyl-galactosyl-glucosyl-inner core oligosaccharide lipid A + H+ + UDP  (cytosol)

25. Heptosyltransferase IV (LPS core synthesis) (HEPT4), EC 2.4.1.56
   ADP-L-glycero-D-manno-heptose + Glucosyl-glucosyl-galactosyl-glucosyl-inner core oligosaccharide lipid A => ADP + Core oligosaccharide lipid A + H+  (cytosol)

26. Core oligosaccharide lipid A transport via ABC system (periplasm) (COLIPAabcpp)
   ATP [cytosol] + Core oligosaccharide lipid A [cytosol] + H2O [cytosol] => ADP [cytosol] + H+ [cytosol] + Phosphate [cytosol] + Core oligosaccharide lipid A [periplasm]
   Genes: WP_011331031.1

27. Core oligosaccharide lipid A transport via vector (periplasm to extracellular) (COLIPAtex)
   Core oligosaccharide lipid A [periplasm] => Core oligosaccharide lipid A [extracellular space]

28. Galactosyltransferase LPS O antigen biosynthesis (OGLT)
   Undecaprenyl phosphate + UDPgalactose => UMP + Undecaprenyl-diphosphate-galactose  (cytosol)

29. Rhamnosyl transferase LPS O antigen biosynthesis (ORLT)
   DTDP-L-rhamnose + Undecaprenyl-diphosphate-galactose => DTDP + H+ + Undecaprenyl-diphosphate-galactose-rhamnose  (cytosol)

30. Mannosyl transferase LPS O antigen biosynthesis (OMLT)
   GDP-D-mannose + Undecaprenyl-diphosphate-galactose-rhamnose => GDP + H+ + Undecaprenyl-diphosphate-galactose-rhamnose-mannose  (cytosol)

31. Abequosyl transferase LPS O antigen biosynthesis (OALT)
   Undecaprenyl-diphosphate-galactose-rhamnose-mannose + CDP-abequose => CDP + H+ + Undecaprenyl diphosphate galactose-rhamnose-mannose-abequose  (cytosol)

32. Sedoheptulose 7-phosphate isomerase (S7PI), EC 5.3.1.28
   Sedoheptulose 7-phosphate => D-Glycero-D-manno-heptose 7-phosphate  (cytosol)
   Genes: WP_036498042.1

33. D-glycero-D-manno-heptose 7-phosphate kinase (GMHEPK)
   ATP + D-Glycero-D-manno-heptose 7-phosphate => ADP + D-Glycero-D-manno-heptose 1,7-bisphosphate + H+  (cytosol)
   Genes: WP_002813124.1

34. D-glycero-D-manno-heptose 1,7-bisphosphate phosphatase (GMHEPPA)
   D-Glycero-D-manno-heptose 1,7-bisphosphate + H2O => D-Glycero-D-manno-heptose 1-phosphate + Phosphate  (cytosol)

35. D-glycero-D-manno-hepose 1-phosphate adenyltransferase (GMHEPAT), EC 2.7.7.70
   ATP + D-Glycero-D-manno-heptose 1-phosphate + H+ => ADP-D-glycero-D-manno-heptose + Diphosphate  (cytosol)
   Genes: WP_002813124.1

36. ADP-D-glycero-D-manno-heptose epimerase (AGMHE), EC 5.1.3.20
   ADP-D-glycero-D-manno-heptose => ADP-L-glycero-D-manno-heptose  (cytosol)
   Genes: WP_002813008.1